Organism: Pichia membranifaciens NRRL Y-2026. Proteins placed by automatic annotation (unreviewed entries).

Other members. Genes: PICMEDRAFT_60358 (A0A1E3NF39), PICMEDRAFT_17842 (A0A1E3NGT8), PICMEDRAFT_17839 (A0A1E3NIF9)

Pathway: oxidative phosphorylation (energy metabolism) in Pichia membranifaciens NRRL Y-2026.
